1,2-propanediol degradation in Paenibacillus aquistagni

Class: Polyol metabolism. Proteins placed by automatic annotation (unreviewed entries).

Member: phosphate propanoyltransferase (EC 2.3.1.222). Genes: SAMN06295960_0703 (A0A1X7IR05), SAMN06295960_3956 (A0A1X7LP67)
  propanoyl-CoA + phosphate = propanoyl phosphate + CoA [RHEA:28046]
